Carbohydrate-active enzymes of one genome, by CAZy family (locus or protein name [GenBank protein]).
Glycoside Hydrolases (GH) in 39 proteins; GlycosylTransferases (GT) in 21 proteins; Carbohydrate Esterases (CE) in 2 proteins; Auxiliary Activitys (AA) in 1 proteins; Carbohydrate-Binding Modules (CBM) in 9 proteins

GH3 (1): NUITMVS1_19500 (NagZ) [BDA60487.1]
GH13 (4): NUITMVS1_00590 [BDA58596.1]; NUITMVS1_24230 (AlgA) [BDA60960.1]; NUITMVS1_24250 (SusA) [BDA60962.1]; NUITMVS1_24260 [BDA60963.1]
GH15 (1): NUITMVS1_22250 (CgA) [BDA60762.1]
GH20 (1): NUITMVS1_10690 (HexB) [BDA59606.1]
GH23 (4): NUITMVS1_44910 [BDA63028.1]; NUITMVS1_12850 (MltF) [BDA59822.1]; NUITMVS1_19310 (SltY) [BDA60468.1]; NUITMVS1_43230 [BDA62860.1]
GH23+CBM50+CBM50 (1): NUITMVS1_06620 (MltD) [BDA59199.1]
GH23+CBM50+CBM50+CBM50 (1): NUITMVS1_20050 [BDA60542.1]
GH24 (1): NUITMVS1_11940 [BDA59731.1]
GH43 (5): NUITMVS1_21300 [BDA60667.1]; NUITMVS1_21220 [BDA60659.1]; NUITMVS1_21170 (AbnA) [BDA60654.1]; NUITMVS1_21100 [BDA60647.1]; NUITMVS1_21210 [BDA60658.1]
GH43+CBM13 (1): NUITMVS1_21160 [BDA60653.1]
GH57 (1): NUITMVS1_13020 [BDA59839.1]
GH73 (1): NUITMVS1_13270 (FlgJ) [BDA59864.1]
GH77 (1): NUITMVS1_29290 (MalQ) [BDA61466.1]
GH97 (1): NUITMVS1_22150 (SusB) [BDA60752.1]
GH103 (2): NUITMVS1_24560 [BDA60993.1]; NUITMVS1_33150 (MltB) [BDA61852.1]
GH109 (1): NUITMVS1_14970 (Naga_2) [BDA60034.1]
GH146 (1): NUITMVS1_21190 [BDA60656.1]
GH186 (3): NUITMVS1_09230 (OpgD) [BDA59460.1]; NUITMVS1_17840 (Opgg2) [BDA60321.1]; NUITMVS1_23140 (Opgg1) (fragment) [BDA60851.1]
GHnc (6): NUITMVS1_34330 [BDA61970.1]; NUITMVS1_31490 [BDA61686.1]; NUITMVS1_20880 [BDA60625.1]; NUITMVS1_10230 [BDA59560.1]; NUITMVS1_33160 (RlpA) [BDA61853.1]; NUITMVS1_18440 (YceG) [BDA60381.1]
GT1 (1): NUITMVS1_05190 [BDA59056.1]
GT2 (6): NUITMVS1_13870 [BDA59924.1]; NUITMVS1_43900 [BDA62927.1]; NUITMVS1_03650 [BDA58902.1]; NUITMVS1_23130 (OpgH) [BDA60850.1]; NUITMVS1_13940 [BDA59931.1]; NUITMVS1_43840 [BDA62921.1]
GT4 (2): NUITMVS1_43920 (WabH) [BDA62929.1]; NUITMVS1_43890 [BDA62926.1]
GT5 (1): NUITMVS1_29240 (GlgA) [BDA61461.1]
GT9 (1): NUITMVS1_43930 (WaaC) [BDA62930.1]
GT19 (1): NUITMVS1_27890 (LpxB) [BDA61326.1]
GT28 (1): NUITMVS1_04890 (MurG) [BDA59026.1]
GT30 (1): NUITMVS1_43950 (KdtA) [BDA62932.1]
GT35 (1): NUITMVS1_29260 (GlgP) [BDA61463.1]
GT51 (3): NUITMVS1_08930 (MtgA) [BDA59430.1]; NUITMVS1_02510 (McrA) [BDA58788.1]; NUITMVS1_37580 (MrcB) [BDA62295.1]
GT104 (1): NUITMVS1_20690 [BDA60606.1]
GT119 (2): NUITMVS1_04880 (FtsW) [BDA59025.1]; NUITMVS1_33140 (MrdB) [BDA61851.1]
CE9 (1): NUITMVS1_10720 (Naga_1) [BDA59609.1]
CE11 (1): NUITMVS1_04940 (LpxC) (fragment) [BDA59031.1]
AA10+CBM73 (1): NUITMVS1_09420 (GbpA) [BDA59479.1]
CBM48+GH13 (2): NUITMVS1_29270 (GlgX) [BDA61464.1]; NUITMVS1_29280 (GlgB) [BDA61465.1]
CBM50 (3): NUITMVS1_37880 (AmiB) [BDA62325.1]; NUITMVS1_11250 (NlpD) [BDA59662.1]; NUITMVS1_00290 [BDA58566.1]

Name of this entry: Shewanella xiamenensis NUITM-VS1.